MapMan bin: Protein biosynthesis > translation initiation > pre-initiation complex (PIC) > eIF3 mRNA-to-PIC binding complex > eIF3b component
Species: Ostreococcus lucimarinus
Database: MapMan bin assignment (Mercator4 X4, Ensembl Plants 39)
Identifier: 17.3.1.6.2
Parent bin: Protein biosynthesis > translation initiation > pre-initiation complex (PIC) > eIF3 mRNA-to-PIC binding complex

Genes assigned to this bin (1):
- OSTLU_51414 (hypothetical protein)
